Organism: Rattus norvegicus (translated from human by orthology)

Regulation collected from pathway and interaction resources:
Gnai2 (Guanine nucleotide-binding protein G(i) subunit alpha-2) acts on [this gene product] [CellTalkDB, Cellinker, EMBRACE, Fantom5, HINT, HPRD, Ramilowski2015, STRING, connectomeDB2020, iTALK; PMID 8554519, 37155313]

Target: P2ry12
Identifier: A0A8I6GHZ9